CDP-diacylglycerol biosynthesis in Alkaliphilus peptidifermentans DSM 18978

Class: Phospholipid metabolism. Proteins placed by automatic annotation (unreviewed entries).

Sub-pathway: CDP-diacylglycerol from sn-glycerol 3-phosphate
Step 3 of 3: phosphatidate cytidylyltransferase (EC 2.7.7.41). Genes: SAMN03080606_00878 (A0A1G5DDK4)
  a 1,2-diacyl-sn-glycero-3-phosphate + CTP + H(+) = a CDP-1,2-diacyl-sn-glycerol + diphosphate [RHEA:16229]
